A KEGG organism pathway
Organism: Thermococcus argininiproducens (Prokaryotes > Archaea > Methanobacteriota > Thermococcus)
Genes are placed on KEGG's reference pathway by orthology. The organism may not use every step.

[Genes]
* K1720_09155: DEAD/DEAH box helicase family protein [K10844; EC 5.6.2.3]
* K1720_05915: DNA polymerase sliding clamp [K04802]
* K1720_07540: ATP-dependent DNA ligase [K10747; EC 6.5.1.1, 6.5.1.6, 6.5.1.7]

This pathway is Nucleotide excision repair - Thermococcus argininiproducens.
KEGG pathway thei03420
Class: Genetic Information Processing > Replication and repair
